Organism: Yersinia pestis CO92
Source: YPES214092Cyc 21.5 (computationally predicted pathway/genome database)

Steps:
1. L-aspartate + ATP => L-aspartyl-4-phosphate + ADP (EC 2.7.2.4)
   enzyme: bifunctional aspartokinase I/homoserine dehydrogenase I, encoded by thrA (YPO0459)
   enzyme: aspartate kinase, encoded by lysC (YPO3719)
   enzyme: bifunctional aspartate kinase II/homoserine dehydrogenase II, encoded by metL (YPO0116)
2. L-aspartyl-4-phosphate + NADPH + H+ => L-aspartate-semialdehyde + phosphate + NADP+ (EC 1.2.1.11)
   enzyme: aspartate-semialdehyde dehydrogenase, encoded by asd (YPO3949)
   enzyme: semialdehyde dehydrogenase, encoded by asd (YPO2765)
3. L-aspartate-semialdehyde + NAD(P)H + H+ => L-homoserine + NAD(P)+ (EC 1.1.1.3)
   no enzyme is linked to this step in the database

Genes (5): thrA, lysC, YPO_RS01600, asd, YPO_RS14820

This is the pathway homoserine biosynthesis

Identifier: HOMOSERSYN-PWY
Pathway class: Other Amino Acid Biosynthesis
Part of: homoserine and methionine biosynthesis
Evidence: computational
